Organism: Desulfatibacillum aliphaticivorans AK-1, genome GCF_000021905.1 (Thermodesulfobacteriota); 6 of 46 orthologous groups of one pathway present.

- Cas3, CRISPR-Cas type I system-associated endonuclease/helicase Cas3 (COG1203): DALK_RS25345 (WP_015949643.1, 851 aa)
- Cas1, CRISPR-Cas system-associated integrase Cas1 (COG1518): DALK_RS25375 (WP_015949649.1, 286 aa)
- Csa3, CRISPR-associated protein Csa3, CARF domain (COG3415): DALK_RS07560 (WP_012610598.1, 341 aa)
- Cas6e, CRISPR-Cas system endoribonuclease Cas6e, RAMP superfamily (COG5934): DALK_RS25365 (WP_015949647.1, 383 aa)
- Cas8e, CRISPR-Cas system type I-E effector complex large subunit Cas8e (COG5942): DALK_RS25350 (WP_015949644.1, 494 aa)
- Cse2gr11, CRISPR-Cas system type I-E effector complex small subunit Cse2 (COG5949): DALK_RS25355 (WP_015949645.1, 173 aa)
Not found in this genome: Csm5 (COG1332), Cmr4 (COG1336), Csm3 (COG1337), Cas2 (COG1343), Cas10 (COG1353), Cmr1 (COG1367), Csm2 (COG1421), Cas4 (COG1468), Csx1 (COG1517), Csm4 (COG1567), Cas6 (COG1583), Cmr6 (COG1604), Cas5 (COG1688), Cmr3 (COG1769), Cas7 (COG1857), Cas3 (COG2254), Cmr5 (COG3337), Cas9 (COG3513), Cas7 (COG3649), Csm6 (COG4006), Cas4 (COG4343), Cas6a (COG5551), Cas10d (COG5930), Cas12a (COG5931), Cas3f (COG5932), Cas5f (COG5933), Cas6f (COG5935), Cas7f (COG5936), Cas8a4 (COG5937), Cas8b1 (COG5938), Cas8b2 (COG5939), Cas8b3 (COG5940), Cas8c (COG5941), Cas8f (COG5943), Cas8g1 (COG5944), Csb1gr7 (COG5945), Csb5gr5 (COG5946), Csc1gr5 (COG5947), Csc2gr7 (COG5948), Csx10gr5 (COG5950)

Pathway or system: CRISPR-Cas system.
